A KEGG organism pathway
Organism: Semicossyphus pulcher (California sheephead) (Eukaryotes > Animals > Fishes > other Teleostei)
Projected from a reference pathway through KEGG orthologs, so not all of it need apply to this organism.

Interactions and regulation (reference wiring, genes placed by orthology):
- tlr1 binds tlr18/138594241 [TLR2]/138600519 [TLR2].
- tlr18/138594241 [TLR2]/138600519 [TLR2] activates rac1b/138593112 [RAC1] and the complex of myd88 + tollip + tirap.
- rac1b/138593112 [RAC1] activates pik3cd group (pik3cd, pik3r1, pik3r3b, pik3r2, 138600565 [PIK3CA_B_D], 138607241 [PIK3R1_2_3], 138609862 [PIK3R1_2_3], 138611450 [PIK3R1_2_3]).
- pik3cd group indirectly activates akt3a group (akt3a, akt1, akt3b, akt2, 138595551 [AKT]).
- akt3a group indirectly activates nfkb1/rela.
- nfkb1/rela induces expression of 138609616 [TNF], 138610350 [IL1B], 138609407 [IL6], il12a group (il12a, il12ba, il12bb, il12b2, 138612099 [IL12A]), cxcl19/138594307 [IL8]/138600353 [IL8], 138606839 [CCL5], 138613503 [CCL3] and 138613072 [CCL4]/138613117 [CCL4].
- myd88 activates fadd and the complex of irak1 + irak4.
- fadd activates casp10/casp8/138611726 [CASP8].
- The complex of irak1 + irak4 activates traf6.
- traf6 activates map3k7/138590839 [MAP3K7] and irf5.
- map3k7/138590839 [MAP3K7] activates ikbkb, map2k6/138602652 [MAP2K6] and map2k4b/map2k7/138604037 [MAP2K4] by phosphorylation.
- ikbkb phosphorylates nfkbiab/138585043 [NFKBIA].
- nfkbiab/138585043 [NFKBIA] inhibits nfkb1/rela.
- map2k4b/map2k7/138604037 [MAP2K4] phosphorylates mapk8a group (mapk8a, mapk8b, mapk9, mapk10).
- mapk8a group phosphorylates june group (june, jun, 138585304 [FOS], 138613517 [FOS], 138612086 [JUN]).
- june group induces expression of 138609616 [TNF], 138610350 [IL1B], 138609407 [IL6], il12a group, cxcl19/138594307 [IL8]/138600353 [IL8], 138606839 [CCL5], 138613503 [CCL3] and 138613072 [CCL4]/138613117 [CCL4].
- map2k6/138602652 [MAP2K6] phosphorylates mapk13 group (mapk13, mapk14a, mapk12b, mapk11, mapk14b, mapk12a, 138589999 [P38]).
- mapk13 group activates june group.
- irf5 induces expression of 138609616 [TNF], 138610350 [IL1B], 138609407 [IL6], il12a group, cxcl19/138594307 [IL8]/138600353 [IL8], 138606839 [CCL5], 138613503 [CCL3] and 138593079 [IFNA] group (138593079 [IFNA], 138593704 [IFNA], 138603972 [IFNA], 138604436 [IFNA]).
- irf5 is linked to 138613072 [CCL4]/138613117 [CCL4] (relation type not given).
- The complex of myd88 + tirap activates traf6.
- tab1 binds tab2 and map3k7/138590839 [MAP3K7].
- The complex of ikbkb + 138588305 [IKBKA] + ikbkg activates nfkb1.
- 138585341 [TLR5] activates myd88.
- ripk1l inhibits traf6.
- map3k8 inhibits nfkb1.
- map3k8 phosphorylates map2k1/map2k2a/map2k2b.
- map2k1/map2k2a/map2k2b phosphorylates mapk3/mapk1.
- mapk3/mapk1 activates june group.
- tlr3 activates ticam1.
- ticam1 activates traf3 and the complex of traf6 + ripk1l.
- The complex of traf6 + ripk1l activates map3k7/138590839 [MAP3K7].
- traf3 activates the complex of tbk1 + ikbke.
- The complex of tbk1 + ikbke activates irf7 and irf3 by phosphorylation.
- irf7 induces expression of 138593079 [IFNA] group.
- irf3 induces expression of cd40/138583568 [TNFRSF5], 138596691 [CD86]/138597437 [CD86] and 138588632 [CXCL9].
- tlr9/tlr7 binds myd88.
- myd88 activates irak1.
- irak4 binds traf6.
- irak4 activates irak1 by phosphorylation.
- irak1 activates irf7 by phosphorylation.
- traf6 activates irf7 by phosphorylation.
- 138588305 [IKBKA] phosphorylates irf7.
- 138593079 [IFNA] group activates 138608238 [IFNAR2].
- 138608238 [IFNAR2] activates jak1 and tyk2.
- tyk2 activates the complex of stat2 + stat1a/138592096 [STAT1].
- jak1 activates the complex of stat2 + stat1a/138592096 [STAT1].
- stat1a/138592096 [STAT1] induces expression of 138588632 [CXCL9].

Genes:
- pik3cd (138589528): phosphatidylinositol 4,5-bisphosphate 3-kinase catalytic subunit delta isoform [K00922; EC 2.7.1.153]
- 138600565: phosphatidylinositol 4,5-bisphosphate 3-kinase catalytic subunit alpha isoform [K00922; EC 2.7.1.153]
- ctsk (138583563): (RefSeq) cathepsin K [K01371; EC 3.4.22.38]
- ctss1 (138608987): (RefSeq) cathepsin S, ortholog 1 [K01371; EC 3.4.22.38]
- fadd (138588241): FAS-associated death domain protein [K02373]
- nfkb1 (138597995): (RefSeq) nuclear factor NF-kappa-B p105 subunit [K02580]
- pik3r1 (138601791): phosphoinositide-3-kinase regulatory subunit alpha/beta/delta [K02649]
- 138607241: phosphoinositide-3-kinase regulatory subunit alpha/beta/delta [K02649]
- pik3r3b (138607254): phosphoinositide-3-kinase regulatory subunit alpha/beta/delta [K02649]
- 138609862: phosphoinositide-3-kinase regulatory subunit alpha/beta/delta [K02649]
- pik3r2 (138611320): phosphoinositide-3-kinase regulatory subunit alpha/beta/delta [K02649]
- 138611450: phosphoinositide-3-kinase regulatory subunit alpha/beta/delta [K02649]
- ripk1l (138611789): receptor-interacting serine/threonine-protein kinase 1 [K02861; EC 2.7.11.1]
- 138609616: tumor necrosis factor superfamily, member 2 [K03156]
- 138583568: tumor necrosis factor receptor superfamily member 5 [K03160]
- cd40 (138589728): tumor necrosis factor receptor superfamily member 5 [K03160]
- traf3 (138591272): TNF receptor-associated factor 3 [K03174]
- traf6 (138592086): TNF receptor-associated factor 6 [K03175; EC 2.3.2.27]
- map2k1 (138612461): mitogen-activated protein kinase kinase 1 [K04368; EC 2.7.12.2]
- map2k2a (138607410): mitogen-activated protein kinase kinase 2 [K04369; EC 2.7.12.2]
- map2k2b (138611325): mitogen-activated protein kinase kinase 2 [K04369; EC 2.7.12.2]
- mapk3 (138603122): (RefSeq) mitogen-activated protein kinase 3 [K04371; EC 2.7.11.24]
- mapk1 (138609673): (RefSeq) mitogen-activated protein kinase 1 [K04371; EC 2.7.11.24]
- 138585304: protein c-Fos-like [K04379]
- 138613517: protein c-Fos-like [K04379]
- 138593112: ras-related C3 botulinum toxin substrate 1 [K04392]
- rac1b (138603096): (RefSeq) ras-related C3 botulinum toxin substrate 1b [K04392]
- casp10 (138592919): (RefSeq) caspase-8 [K04398; EC 3.4.22.61]
- casp8 (138611725): (RefSeq) caspase-8 [K04398; EC 3.4.22.61]
- 138611726: caspase-3-like isoform X1 [K04398; EC 3.4.22.61]
- tab1 (138594630): TAK1-binding protein 1 [K04403]
- tab2 (138583689): TAK1-binding protein 2 [K04404]
- map3k8 (138595979): mitogen-activated protein kinase kinase kinase 8 [K04415; EC 2.7.11.25]
- 138590839: mitogen-activated protein kinase kinase kinase 7 [K04427; EC 2.7.11.25]
- map3k7 (138613315): mitogen-activated protein kinase kinase kinase 7 [K04427; EC 2.7.11.25]
- map2k4b (138593655): mitogen-activated protein kinase kinase 4 [K04430; EC 2.7.12.2]
- 138604037: mitogen-activated protein kinase kinase 4 [K04430; EC 2.7.12.2]
- map2k7 (138595379): mitogen-activated protein kinase kinase 7 [K04431; EC 2.7.12.2]
- map2k6 (138593211): mitogen-activated protein kinase kinase 6 [K04433; EC 2.7.12.2]
- 138602652: mitogen-activated protein kinase kinase 6 [K04433; EC 2.7.12.2]
- mapk8a (138588293): mitogen-activated protein kinase 8/9/10 (c-Jun N-terminal kinase) [K04440; EC 2.7.11.24]
- mapk8b (138593647): mitogen-activated protein kinase 8/9/10 (c-Jun N-terminal kinase) [K04440; EC 2.7.11.24]
- mapk9 (138598620): mitogen-activated protein kinase 8/9/10 (c-Jun N-terminal kinase) [K04440; EC 2.7.11.24]
- mapk10 (138601939): mitogen-activated protein kinase 8/9/10 (c-Jun N-terminal kinase) [K04440; EC 2.7.11.24]
- mapk13 (138589314): p38 MAP kinase [K04441; EC 2.7.11.24]
- 138589999: p38 MAP kinase [K04441; EC 2.7.11.24]
- mapk14a (138590001): p38 MAP kinase [K04441; EC 2.7.11.24]
- mapk12b (138599193): p38 MAP kinase [K04441; EC 2.7.11.24]
- mapk11 (138599424): p38 MAP kinase [K04441; EC 2.7.11.24]
- mapk14b (138605666): p38 MAP kinase [K04441; EC 2.7.11.24]
- mapk12a (138612544): p38 MAP kinase [K04441; EC 2.7.11.24]
- june (138605156): (RefSeq) junE proto-oncogene, AP-1 transcription factor subunit [K04448]
- jun (138607120): (RefSeq) transcription factor Jun [K04448]
- 138612086: transcription factor Jun-like [K04448]
- akt3a (138588139): RAC serine/threonine-protein kinase [K04456; EC 2.7.11.1]
- akt1 (138590886): RAC serine/threonine-protein kinase [K04456; EC 2.7.11.1]
- akt3b (138595325): RAC serine/threonine-protein kinase [K04456; EC 2.7.11.1]
- 138595551: RAC serine/threonine-protein kinase [K04456; EC 2.7.11.1]
- akt2 (138596768): RAC serine/threonine-protein kinase [K04456; EC 2.7.11.1]
- 138588305: inhibitor of nuclear factor kappa-B kinase subunit alpha-like isoform X1 [K04467; EC 2.7.11.10]
- 138610350: interleukin 1 beta [K04519]
- myd88 (138595717): myeloid differentiation primary response protein MyD88 [K04729]
- irak1 (138608214): interleukin-1 receptor-associated kinase 1 [K04730; EC 2.7.11.1]
- irak4 (138612725): interleukin-1 receptor-associated kinase 4 [K04733; EC 2.7.11.1]
- 138585043: NF-kappa-B inhibitor alpha-like [K04734]
- nfkbiab (138591656): (RefSeq) nuclear factor of kappa light polypeptide gene enhancer in B-cells inhibitor, alpha b [K04734]
- rela (138600766): (RefSeq) transcription factor p65 isoform X1 [K04735]
- 138608238: interferon receptor 2 [K05131]
- tlr1 (138597771): toll-like receptor 1 [K05398]
- bpifcl (138589824): (RefSeq) bactericidal permeability-increasing protein [K05399]
- tlr3 (138595248): toll-like receptor 3 [K05401]
- tollip (138601764): (RefSeq) toll-interacting protein [K05402]
- tirap (138596773): toll-interleukin 1 receptor (TIR) domain-containing adaptor protein [K05403]
- tlr9 (138589461): toll-like receptor 7 [K05404]
- tlr7 (138592257): toll-like receptor 7 [K05404]
- 138609407: interleukin 6 [K05405]
- il12a (138597490): interleukin-12 subunit alpha [K05406]
- 138612099: interleukin 12A [K05406]
- 138613503: C-C motif chemokine 3 [K05408]
- tbk1 (138599384): TANK-binding kinase 1 [K05410; EC 2.7.11.10]
- irf3 (138593892): (RefSeq) interferon regulatory factor 3 [K05411]
- 138596691: CD276 antigen-like [K05413]
- 138597437: uncharacterized protein [K05413]
- 138593079: interferon alpha [K05414]
- 138593704: interferon alpha [K05414]
- 138603972: interferon alpha [K05414]
- 138604436: interferon alpha [K05414]
- 138588632: C-X-C motif chemokine 9 [K05416]
- il12ba (138598577): interleukin 12Ba precursor [K05425]
- il12bb (138603049): interleukin-12 subunit beta [K05425]
- il12b2 (138610785): interleukin-12 subunit beta [K05425]
- ticam1 (138611700): toll-like receptor adapter molecule 1 [K05842]
- ikbkb (138609683): inhibitor of nuclear factor kappa-B kinase subunit beta [K07209; EC 2.7.11.10]
- ikbkg (138589495): inhibitor of nuclear factor kappa-B kinase subunit gamma [K07210]
- ikbke (138605537): inhibitor of nuclear factor kappa-B kinase subunit epsilon [K07211; EC 2.7.11.10]
- irf5 (138599283): (RefSeq) interferon regulatory factor 5 isoform X1 [K09446]
- irf7 (138612901): (RefSeq) interferon regulatory factor 7 isoform X1 [K09447]
- 138594307: interleukin 8 [K10030]
- 138600353: interleukin 8 [K10030]
- cxcl19 (138600354): C-X-C motif chemokine 19 [K10030]
- tlr18 (138584498): (RefSeq) toll-like receptor 18 [K10159]
- 138594241: toll-like receptor 2 [K10159]
- 138600519: toll-like receptor 2 type-1 [K10159]
- 138585341: toll-like receptor 5 [K10168]
- jak1 (138607001): Janus kinase 1 [K11217; EC 2.7.10.2]
- tyk2 (138602783): non-receptor tyrosine-protein kinase TYK2 [K11219; EC 2.7.10.2]
- 138592096: signal transducer and activator of transcription 1-alpha/beta-like isoform X1 [K11220]
- stat1a (138603547): (RefSeq) signal transducer and activator of transcription 1a isoform X1 [K11220]
- stat2 (138606613): (RefSeq) signal transducer and activator of transcription 2 isoform X1 [K11221]
- 138606839: C-C motif chemokine 5 [K12499]
- 138613072: C-C motif chemokine 4 [K12964]
- 138613117: C-C motif chemokine 4 [K12964]

Name of this pathway: Toll-like receptor signaling pathway - Semicossyphus pulcher (California sheephead)
KEGG pathway spul04620
Class: Organismal Systems > Immune system
